# External stimuli response > light > UV-B light > transcriptional regulator (HY5)

Organism: Aegilops tauschii
Source: MapMan bin assignment (PLAZA 5.0)

Genes assigned to this bin (2):
- AET3Gv20281900
- AET7Gv20868100

Identifier: 26.1.3.2
Parent bin: External stimuli response > light > UV-B light
